Organism: Solanum tuberosum
Source: MapMan bin assignment (PLAZA 5.0)

Genes assigned to this bin (2):
- LOC102589008 (two-component response regulator-like APRR5)
- LOC102603187 (two-component response regulator-like APRR5)

MapMan bin: Multi-process regulation > circadian clock system > time-of-day-dependent expressed repressor (PRR)
Identifier: 27.1.4
Parent bin: Multi-process regulation > circadian clock system
